Organism: Glutamicibacter soli. Proteins placed by automatic annotation (unreviewed entries).

Sub-pathway: L-glutamate 5-semialdehyde from L-glutamate
Step 1 of 2: glutamate 5-kinase (EC 2.7.2.11). Genes: proB (C1H84_01305, A0A365YN45)
  L-glutamate + ATP = L-glutamyl 5-phosphate + ADP [RHEA:14877]
Step 2 of 2: glutamate-5-semialdehyde dehydrogenase (EC 1.2.1.41). Genes: proA (C1H84_01300, A0A365YMX0)
  L-glutamate 5-semialdehyde + phosphate + NADP(+) = L-glutamyl 5-phosphate + NADPH + H(+) [RHEA:19541]

Sub-pathway: L-proline from L-glutamate 5-semialdehyde
Step 1 of 1: pyrroline-5-carboxylate reductase (EC 1.5.1.2). Genes: proC (C1H84_11710, A0A365YDC3)
  L-proline + NAD(+) = (S)-1-pyrroline-5-carboxylate + NADH + 2 H(+) [RHEA:14105]
  L-proline + NADP(+) = (S)-1-pyrroline-5-carboxylate + NADPH + 2 H(+) [RHEA:14109]

Pathway: L-proline biosynthesis (amino-acid biosynthesis) in Glutamicibacter soli.
